# RNA processing > RNA export > TREX/THO ribonucleoparticle (RNP) trafficking complex > mRNA export adaptor activities > UAP56-associated factor (UIEF)

Organism: Solanum lycopersicum
Source: MapMan bin assignment (MapMan store resource 539)

Genes assigned to this bin (1):
- LOC101260556 (uncharacterized LOC101260556)

Identifier: 16.3.2.2.2
Parent bin: RNA processing > RNA export > TREX/THO ribonucleoparticle (RNP) trafficking complex > mRNA export adaptor activities
